Myo-inositol degradation into acetyl-CoA in Bacillus manliponensis

Class: Polyol metabolism. Proteins placed by automatic annotation (unreviewed entries).

Sub-pathway: acetyl-CoA from myo-inositol
Step 7 of 7: methylmalonate-semialdehyde dehydrogenase (CoA acylating) (EC 1.2.1.27). Genes: iolA (BAMA_06365, A0A073K7D6)
  3-oxopropanoate + NAD(+) + CoA + H2O = hydrogencarbonate + acetyl-CoA + NADH + H(+) [RHEA:76615]
  2-methyl-3-oxopropanoate + NAD(+) + CoA + H2O = propanoyl-CoA + hydrogencarbonate + NADH + H(+) [RHEA:20804]
